Cc02_g14960 targets (part 1 of 2)
Coffea canephora, PlantRegMap

Method: promoter scan with the factor's binding motif, no further support

Genes with the motif in their promoter (4953):
Cc07_g11230 Cc03_g01740 Cc11_g16110 Cc11_g02100 Cc11_g03450 Cc03_g15590 Cc05_g10350 Cc02_g37000 Cc02_g19240 Cc08_g06940 Cc09_g07440 Cc04_g07550 Cc10_g04420 Cc00_g23660 Cc08_g00800 Cc10_g07760 Cc00_g33500 Cc06_g22660 Cc11_g08260 Cc00_g19980 Cc02_g19740 Cc00_g22810 Cc02_g00840 Cc00_g28590 Cc04_g02170
Cc02_g36550 Cc07_g17140 Cc02_g23960 Cc05_g06370 Cc01_g16000 Cc11_g10230 Cc00_g30700 Cc02_g23490 Cc00_g13010 Cc10_g09680 Cc00_g02240 Cc05_g11780 Cc11_g05850 Cc00_g27790 Cc00_g04130 Cc00_g17700 Cc10_g01320 Cc07_g03790 Cc06_g10830 Cc08_g03040 Cc04_g00610 Cc07_g18080 Cc00_g04120 Cc04_g08880 Cc06_g06410
Cc06_g23400 Cc02_g18920 Cc04_g00640 Cc05_g14760 Cc00_g13420 Cc08_g13300 Cc07_g11610 Cc01_g08030 Cc01_g19890 Cc02_g13420 Cc07_g03860 Cc05_g08120 Cc11_g16050 Cc04_g08550 Cc00_g24580 Cc02_g03960 Cc05_g10320 Cc10_g15600 Cc11_g09540 Cc03_g13370 Cc02_g33780 Cc00_g19330 Cc06_g05400 Cc00_g33450 Cc01_g10760
Cc01_g14950 Cc04_g05030 Cc02_g04370 Cc04_g15720 Cc02_g17880 Cc07_g14580 Cc07_g00800 Cc06_g04480 Cc00_g00080 Cc07_g00720 Cc05_g14910 Cc01_g07710 Cc11_g09900 Cc00_g22300 Cc00_g30810 Cc00_g05940 Cc06_g00900 Cc03_g01720 Cc01_g11300 Cc01_g11010 Cc11_g05440 Cc00_g31090 Cc04_g13000 Cc01_g21350 Cc08_g11970
Cc01_g13680 Cc02_g07820 Cc07_g14520 Cc07_g10890 Cc02_g23820 Cc04_g15370 Cc02_g13770 Cc00_g03230 Cc10_g07580 Cc10_g11380 Cc08_g16880 Cc02_g13730 Cc02_g17160 Cc00_g28480 Cc03_g16310 Cc01_g07890 Cc03_g02570 Cc03_g06150 Cc07_g17770 Cc00_g12820 Cc00_g33010 Cc00_g20460 Cc06_g15020 Cc01_g09020 Cc10_g07920
Cc06_g15010 Cc08_g07900 Cc09_g01010 Cc11_g16700 Cc02_g21480 Cc11_g16430 Cc05_g15200 Cc10_g11290 Cc01_g06160 Cc04_g11650 Cc11_g10240 Cc01_g16750 Cc10_g10000 Cc01_g10420 Cc02_g11960 Cc02_g12680 Cc01_g10430 Cc06_g09360 Cc00_g11520 Cc03_g15240 Cc00_g28350 Cc08_g14350 Cc05_g03850 Cc02_g25260 Cc10_g13390
Cc06_g18640 Cc02_g24040 Cc09_g04390 Cc11_g16780 Cc02_g16140 Cc00_g03930 Cc02_g26820 Cc09_g08710 Cc10_g10270 Cc05_g02620 Cc00_g17870 Cc05_g08670 Cc11_g17020 Cc10_g09870 Cc01_g01910 Cc08_g03190 Cc05_g06800 Cc10_g01400 Cc03_g09270 Cc09_g05830 Cc06_g18700 Cc02_g38740 Cc04_g11330 Cc00_g29980 Cc03_g11960
Cc05_g09600 Cc11_g00560 Cc02_g15690 Cc07_g17790 Cc01_g02130 Cc07_g10220 Cc05_g07360 Cc02_g32240 Cc02_g12950 Cc10_g12370 Cc02_g05110 Cc10_g06720 Cc02_g21100 Cc09_g02500 Cc02_g27100 Cc08_g13740 Cc00_g26540 Cc00_g05050 Cc00_g08030 Cc02_g34540 Cc00_g08750 Cc10_g03130 Cc05_g02670 Cc01_g04620 Cc06_g05870
Cc03_g15090 Cc09_g08540 Cc00_g13480 Cc00_g06850 Cc10_g03690 Cc00_g02480 Cc06_g00870 Cc05_g15890 Cc11_g02240 Cc02_g25170 Cc03_g03170 Cc02_g19070 Cc06_g12760 Cc01_g14160 Cc06_g09260 Cc11_g02290 Cc08_g06960 Cc07_g08830 Cc06_g03640 Cc07_g10650 Cc07_g20670 Cc11_g07640 Cc05_g08840 Cc04_g06680 Cc08_g12920
Cc06_g21020 Cc04_g16320 Cc01_g17330 Cc06_g15120 Cc08_g05580 Cc08_g03590 Cc05_g11500 Cc02_g27860 Cc01_g19340 Cc02_g03910 Cc05_g06740 Cc01_g16270 Cc01_g12060 Cc02_g05190 Cc00_g25510 Cc11_g01190 Cc06_g20210 Cc06_g21730 Cc08_g10430 Cc01_g11800 Cc03_g01950 Cc07_g10260 Cc01_g05110 Cc04_g14700 Cc05_g06260
Cc06_g13030 Cc04_g09480 Cc08_g12890 Cc07_g18770 Cc10_g02150 Cc05_g12010 Cc06_g09280 Cc07_g18170 Cc01_g07770 Cc01_g06110 Cc07_g14060 Cc02_g08090 Cc06_g01930 Cc00_g19970 Cc03_g00840 Cc00_g03650 Cc06_g21610 Cc07_g00210 Cc05_g09050 Cc05_g10750 Cc01_g16020 Cc10_g08000 Cc02_g21370 Cc03_g04600 Cc06_g13660
Cc11_g01650 Cc07_g20840 Cc05_g15920 Cc07_g00190 Cc08_g14940 Cc06_g03740 Cc11_g16720 Cc11_g06480 Cc05_g15610 Cc00_g02930 Cc02_g32860 Cc02_g05340 Cc07_g17950 Cc10_g13940 Cc07_g02050 Cc09_g04300 Cc08_g02000 Cc08_g16010 Cc00_g27540 Cc00_g19090 Cc01_g20950 Cc00_g13070 Cc05_g05900 Cc01_g16140 Cc04_g00070
Cc11_g02090 Cc10_g00860 Cc10_g01690 Cc04_g16800 Cc06_g08560 Cc09_g06240 Cc00_g13310 Cc00_g19560 Cc00_g15050 Cc09_g08200 Cc09_g01290 Cc03_g00920 Cc00_g23290 Cc02_g24110 Cc10_g02130 Cc01_g21430 Cc05_g11950 Cc02_g26190 Cc02_g23000 Cc02_g19590 Cc02_g16130 Cc02_g36650 Cc07_g20350 Cc02_g22060 Cc08_g09020
Cc01_g12260 Cc04_g15760 Cc05_g13400 Cc04_g16270 Cc11_g15180 Cc10_g11030 Cc10_g07350 Cc05_g08380 Cc06_g22800 Cc06_g07790 Cc09_g01870 Cc02_g00320 Cc11_g12630 Cc02_g13250 Cc02_g11730 Cc09_g10420 Cc01_g06410 Cc02_g20680 Cc05_g07480 Cc02_g04960 Cc04_g09810 Cc08_g10680 Cc03_g12150 Cc07_g03770 Cc11_g12580
Cc04_g11260 Cc06_g13490 Cc10_g07520 Cc02_g09100 Cc02_g08240 Cc08_g15010 Cc04_g12090 Cc03_g15620 Cc05_g06150 Cc06_g12520 Cc06_g05330 Cc02_g11900 Cc01_g01650 Cc00_g00890 Cc09_g08040 Cc10_g04630 Cc10_g09750 Cc10_g02400 Cc08_g05380 Cc04_g00810 Cc05_g12950 Cc01_g15820 Cc06_g08990 Cc11_g09520 Cc02_g35080
Cc02_g39840 Cc07_g14630 Cc03_g00480 Cc01_g19620 Cc00_g08200 Cc04_g03090 Cc02_g34650 Cc00_g06310 Cc01_g19400 Cc02_g07040 Cc02_g08730 Cc01_g09010 Cc06_g07580 Cc05_g13140 Cc09_g06960 Cc06_g03760 Cc04_g15160 Cc06_g01070 Cc07_g09290 Cc11_g00740 Cc02_g19990 Cc02_g15190 Cc06_g12050 Cc07_g03170 Cc10_g04820
Cc07_g00850 Cc02_g37090 Cc02_g35250 Cc10_g15850 Cc01_g18290 Cc08_g15540 Cc00_g24120 Cc02_g10260 Cc02_g15530 Cc10_g03250 Cc00_g08420 Cc04_g05470 Cc00_g05100 Cc04_g06140 Cc04_g06970 Cc02_g29090 Cc07_g14390 Cc11_g16510 Cc02_g02840 Cc06_g09970 Cc09_g10310 Cc07_g15030 Cc07_g14920 Cc07_g01630 Cc02_g38140
Cc07_g07490 Cc01_g02680 Cc08_g13140 Cc04_g03170 Cc02_g34910 Cc08_g13510 Cc08_g14680 Cc07_g08280 Cc07_g17460 Cc00_g22690 Cc06_g05670 Cc03_g03350 Cc11_g00660 Cc04_g13170 Cc01_g00840 Cc09_g05500 Cc02_g35060 Cc11_g01360 Cc00_g09200 Cc02_g08320 Cc04_g08770 Cc07_g05980 Cc02_g25720 Cc01_g21330 Cc04_g16440
Cc05_g07820 Cc04_g02760 Cc11_g16630 Cc07_g11500 Cc00_g14110 Cc08_g09850 Cc01_g16170 Cc06_g23460 Cc08_g07320 Cc06_g22050 Cc00_g00400 Cc00_g34840 Cc07_g05950 Cc11_g06460 Cc06_g04570 Cc02_g16460 Cc06_g02240 Cc06_g16450 Cc01_g00060 Cc11_g08240 Cc07_g17090 Cc01_g09760 Cc10_g00340 Cc06_g00970 Cc06_g12490
Cc08_g12260 Cc02_g12910 Cc03_g09050 Cc10_g00010 Cc00_g35200 Cc07_g12370 Cc02_g02690 Cc00_g03240 Cc05_g12320 Cc10_g05270 Cc00_g03370 Cc00_g32520 Cc01_g00020 Cc02_g07490 Cc05_g09650 Cc08_g03300 Cc02_g07830 Cc03_g09470 Cc08_g06930 Cc10_g09650 Cc00_g18410 Cc05_g02970 Cc02_g36200 Cc08_g12960 Cc06_g21650
Cc11_g17250 Cc07_g02870 Cc11_g13650 Cc04_g02680 Cc00_g00960 Cc09_g08640 Cc10_g06090 Cc05_g16180 Cc10_g11870 Cc01_g14790 Cc00_g27850 Cc08_g02580 Cc10_g10650 Cc08_g05640 Cc05_g11750 Cc10_g16500 Cc02_g26470 Cc02_g34980 Cc11_g17400 Cc10_g16520 Cc07_g03720 Cc01_g18390 Cc03_g03080 Cc08_g14300 Cc01_g15500
Cc08_g04310 Cc10_g13090 Cc07_g02460 Cc04_g06920 Cc02_g21810 Cc08_g07200 Cc00_g28810 Cc02_g16000 Cc00_g10870 Cc04_g08060 Cc00_g32780 Cc02_g25670 Cc00_g11840 Cc02_g24410 Cc01_g21660 Cc06_g08870 Cc06_g07370 Cc11_g01890 Cc04_g06650 Cc00_g32920 Cc10_g09910 Cc10_g15530 Cc01_g13460 Cc02_g11300 Cc02_g11940
Cc02_g20500 Cc03_g07350 Cc03_g06490 Cc09_g02300 Cc04_g12200 Cc05_g09510 Cc08_g02600 Cc06_g08970 Cc01_g07780 Cc10_g06190 Cc04_g01010 Cc11_g15960 Cc11_g14350 Cc02_g19780 Cc06_g11190 Cc00_g09260 Cc03_g12090 Cc11_g17310 Cc03_g05780 Cc00_g20240 Cc11_g13240 Cc00_g04280 Cc02_g22740 Cc05_g00650 Cc02_g31960
Cc08_g13090 Cc09_g03920 Cc06_g10210 Cc07_g13760 Cc00_g35260 Cc07_g00140 Cc02_g04970 Cc01_g13260 Cc00_g08280 Cc06_g13480 Cc07_g01310 Cc07_g10010 Cc05_g13320 Cc08_g16480 Cc02_g26840 Cc01_g20030 Cc04_g00690 Cc07_g13490 Cc02_g18750 Cc07_g11290 Cc09_g03720 Cc06_g04850 Cc09_g00240 Cc04_g05770 Cc00_g05750
Cc08_g15900 Cc00_g09010 Cc06_g20800 Cc07_g16120 Cc01_g20250 Cc02_g38000 Cc00_g18470 Cc03_g03140 Cc10_g12170 Cc02_g15650 Cc10_g09690 Cc01_g11060 Cc02_g19040 Cc02_g01990 Cc06_g01780 Cc04_g14330 Cc00_g04060 Cc02_g17000 Cc00_g20990 Cc05_g01220 Cc08_g06890 Cc06_g18750 Cc01_g09930 Cc11_g05320 Cc10_g14380
Cc11_g01150 Cc01_g08520 Cc02_g28930 Cc07_g00410 Cc11_g05960 Cc01_g20060 Cc11_g16580 Cc00_g17450 Cc00_g21040 Cc00_g27480 Cc05_g00570 Cc02_g36360 Cc06_g08920 Cc03_g09180 Cc02_g30030 Cc08_g06740 Cc10_g15870 Cc06_g13870 Cc06_g01860 Cc00_g19820 Cc03_g15690 Cc01_g15650 Cc06_g07530 Cc10_g06080 Cc09_g10400
Cc01_g14910 Cc02_g33840 Cc00_g08020 Cc07_g21100 Cc08_g08590 Cc02_g17370 Cc10_g10310 Cc00_g25840 Cc08_g14150 Cc00_g03660 Cc04_g08600 Cc10_g13110 Cc03_g01060 Cc04_g15470 Cc10_g04250 Cc01_g13970 Cc03_g12520 Cc00_g32720 Cc08_g09880 Cc00_g10210 Cc08_g06750 Cc02_g18150 Cc06_g22920 Cc01_g15150 Cc02_g00680
Cc04_g06700 Cc08_g14240 Cc05_g07620 Cc00_g07170 Cc08_g13430 Cc10_g03410 Cc04_g16210 Cc11_g10940 Cc04_g00410 Cc06_g17260 Cc02_g32350 Cc00_g14800 Cc04_g00630 Cc02_g37080 Cc07_g16830 Cc01_g11190 Cc09_g05240 Cc04_g00590 Cc02_g26690 Cc02_g27300 Cc02_g30610 Cc09_g01900 Cc06_g12420 Cc04_g09120 Cc02_g24770
Cc03_g11590 Cc04_g09010 Cc06_g03190 Cc03_g11320 Cc05_g10030 Cc00_g32060 Cc02_g15020 Cc07_g21260 Cc02_g36940 Cc00_g19220 Cc02_g26500 Cc03_g15890 Cc01_g09430 Cc06_g09410 Cc01_g15410 Cc01_g21510 Cc00_g26380 Cc06_g06420 Cc09_g09820 Cc11_g10510 Cc02_g25580 Cc02_g26740 Cc01_g00650 Cc10_g15180 Cc02_g33520
Cc00_g07320 Cc10_g13200 Cc02_g17490 Cc02_g04440 Cc05_g08650 Cc01_g19460 Cc05_g08570 Cc05_g13920 Cc02_g06030 Cc02_g35570 Cc01_g07360 Cc10_g02360 Cc01_g03330 Cc03_g00060 Cc11_g16540 Cc02_g15140 Cc10_g05380 Cc00_g09990 Cc02_g17640 Cc08_g05480 Cc00_g20440 Cc05_g12120 Cc06_g11750 Cc03_g09700 Cc01_g00280
Cc07_g01520 Cc04_g11850 Cc07_g04270 Cc04_g16460 Cc10_g04270 Cc02_g28050 Cc04_g06020 Cc06_g13790 Cc05_g00050 Cc00_g02450 Cc11_g08080 Cc08_g15190 Cc02_g04880 Cc08_g08120 Cc03_g08050 Cc04_g06820 Cc08_g05030 Cc01_g19530 Cc02_g09130 Cc07_g14940 Cc02_g24890 Cc07_g09850 Cc02_g17510 Cc08_g06810 Cc05_g09590
Cc01_g11250 Cc07_g04150 Cc10_g10300 Cc03_g12170 Cc08_g00500 Cc11_g10260 Cc07_g15080 Cc03_g08190 Cc11_g14760 Cc03_g07970 Cc03_g05940 Cc01_g15370 Cc01_g08200 Cc02_g29930 Cc10_g12430 Cc04_g07010 Cc06_g21930 Cc05_g09500 Cc08_g12720 Cc10_g04870 Cc07_g07960 Cc02_g12870 Cc02_g18720 Cc11_g06330 Cc04_g14730
Cc02_g14050 Cc02_g21600 Cc04_g00950 Cc11_g04900 Cc00_g02670 Cc07_g02220 Cc07_g12940 Cc02_g03600 Cc02_g19920 Cc09_g03500 Cc04_g16740 Cc06_g02780 Cc11_g10680 Cc11_g15060 Cc07_g12780 Cc09_g04620 Cc01_g04110 Cc02_g34490 Cc02_g01060 Cc07_g02110 Cc06_g13070 Cc06_g16730 Cc01_g07380 Cc01_g12150 Cc00_g27630
Cc00_g07130 Cc00_g27750 Cc05_g16570 Cc05_g10910 Cc07_g11180 Cc08_g15100 Cc07_g16810 Cc02_g27250 Cc02_g27510 Cc03_g14710 Cc02_g21220 Cc07_g07340 Cc11_g14810 Cc00_g16610 Cc10_g01570 Cc10_g15740 Cc08_g09900 Cc07_g07110 Cc04_g07200 Cc04_g12080 Cc06_g06980 Cc00_g35420 Cc00_g00420 Cc08_g13780 Cc05_g12230
Cc06_g08730 Cc06_g10270 Cc01_g14100 Cc08_g03840 Cc10_g00610 Cc02_g36700 Cc02_g32970 Cc11_g06260 Cc07_g01170 Cc02_g16160 Cc00_g23080 Cc10_g15280 Cc07_g07010 Cc02_g18060 Cc06_g23620 Cc08_g12370 Cc00_g14490 Cc01_g09120 Cc07_g07080 Cc00_g33760 Cc07_g16820 Cc02_g39670 Cc08_g02690 Cc02_g31890 Cc00_g20350
Cc01_g13250 Cc08_g03180 Cc01_g08760 Cc11_g05930 Cc11_g15210 Cc02_g22120 Cc08_g16870 Cc02_g16590 Cc05_g11320 Cc07_g02280 Cc01_g18820 Cc02_g11370 Cc02_g01140 Cc06_g14110 Cc11_g12350 Cc05_g12480 Cc00_g21700 Cc07_g13800 Cc04_g12330 Cc06_g11820 Cc07_g07670 Cc07_g10350 Cc11_g06990 Cc02_g00330 Cc01_g12210
Cc07_g12480 Cc08_g13750 Cc06_g23480 Cc00_g21060 Cc06_g00420 Cc02_g01330 Cc10_g07630 Cc08_g08340 Cc04_g06170 Cc10_g02380 Cc01_g12840 Cc06_g01080 Cc04_g15530 Cc02_g18550 Cc10_g07930 Cc10_g08510 Cc06_g05100 Cc03_g01440 Cc06_g21750 Cc02_g20760 Cc11_g08980 Cc04_g09690 Cc02_g33480 Cc00_g04850 Cc11_g16820
Cc03_g00520 Cc11_g12890 Cc08_g16210 Cc00_g28100 Cc04_g09460 Cc03_g07730 Cc01_g12030 Cc04_g09080 Cc11_g09960 Cc04_g03570 Cc01_g15280 Cc04_g14020 Cc02_g06470 Cc07_g09160 Cc07_g11880 Cc07_g18420 Cc09_g04020 Cc00_g18370 Cc02_g31310 Cc02_g09720 Cc05_g11560 Cc04_g11860 Cc02_g12720 Cc06_g00590 Cc02_g24430
Cc04_g03340 Cc02_g24370 Cc08_g02110 Cc04_g06040 Cc09_g09020 Cc01_g13040 Cc11_g09230 Cc11_g02180 Cc03_g03590 Cc08_g08540 Cc06_g10950 Cc02_g07010 Cc07_g02980 Cc02_g03720 Cc04_g13970 Cc06_g00480 Cc01_g01770 Cc05_g05190 Cc10_g13530 Cc00_g23900 Cc00_g11830 Cc05_g13590 Cc06_g22890 Cc04_g17270 Cc00_g34890
Cc07_g19040 Cc04_g13900 Cc01_g11850 Cc08_g16690 Cc05_g15630 Cc06_g11790 Cc04_g09150 Cc02_g16210 Cc02_g35110 Cc02_g15230 Cc05_g01790 Cc05_g03270 Cc07_g00100 Cc10_g15220 Cc09_g09880 Cc07_g04260 Cc02_g31090 Cc02_g33110 Cc00_g35470 Cc03_g15190 Cc05_g15410 Cc06_g10960 Cc00_g25880 Cc02_g29030 Cc02_g00890
Cc05_g10940 Cc10_g00700 Cc06_g23360 Cc08_g10910 Cc01_g21410 Cc06_g06740 Cc09_g08010 Cc00_g28890 Cc08_g13250 Cc03_g03120 Cc06_g02610 Cc07_g04070 Cc09_g00370 Cc01_g20260 Cc03_g16120 Cc10_g05860 Cc10_g13580 Cc07_g02060 Cc09_g03440 Cc07_g07590 Cc05_g15260 Cc02_g20400 Cc06_g18370 Cc02_g08450 Cc04_g12410
Cc04_g11160 Cc00_g13720 Cc00_g30050 Cc11_g03720 Cc03_g13170 Cc01_g19610 Cc08_g04190 Cc05_g14320 Cc02_g01560 Cc02_g11410 Cc05_g15740 Cc02_g15180 Cc07_g11270 Cc06_g10420 Cc04_g04520 Cc05_g08200 Cc03_g01100 Cc11_g13000 Cc10_g07740 Cc02_g06530 Cc04_g00530 Cc02_g33810 Cc06_g23120 Cc01_g15700 Cc02_g25280
Cc02_g18380 Cc05_g02520 Cc06_g23730 Cc02_g14070 Cc03_g15030 Cc00_g27280 Cc01_g16190 Cc08_g10220 Cc09_g02610 Cc02_g17360 Cc00_g31690 Cc01_g19510 Cc03_g01150 Cc01_g05810 Cc10_g05700 Cc11_g09640 Cc08_g00560 Cc02_g07000 Cc06_g17570 Cc05_g11390 Cc07_g04550 Cc05_g13230 Cc00_g08610 Cc03_g05010 Cc02_g07320
Cc08_g12390 Cc07_g18430 Cc04_g01660 Cc09_g07320 Cc02_g35160 Cc08_g16430 Cc00_g20430 Cc06_g21420 Cc08_g12190 Cc01_g15420 Cc02_g05670 Cc05_g03700 Cc01_g11530 Cc10_g09860 Cc02_g31100 Cc04_g11590 Cc07_g12770 Cc02_g25090 Cc02_g22860 Cc09_g02170 Cc02_g07580 Cc10_g12320 Cc08_g14120 Cc05_g10950 Cc10_g00460
Cc10_g04710 Cc05_g15950 Cc02_g27340 Cc01_g15510 Cc10_g12010 Cc11_g01540 Cc00_g07600 Cc01_g17620 Cc02_g03940 Cc02_g08460 Cc06_g06590 Cc02_g02140 Cc02_g09080 Cc10_g02070 Cc00_g23640 Cc08_g08730 Cc05_g01740 Cc11_g00860 Cc01_g16660 Cc08_g02740 Cc00_g17960 Cc05_g16520 Cc01_g18930 Cc00_g01310 Cc02_g31260
Cc05_g00290 Cc01_g00190 Cc05_g11020 Cc01_g18230 Cc03_g05560 Cc07_g02550 Cc02_g02760 Cc02_g16610 Cc01_g03260 Cc10_g04610 Cc06_g00210 Cc11_g00010 Cc04_g16730 Cc08_g12660 Cc05_g03600 Cc03_g11360 Cc02_g02940 Cc08_g10710 Cc03_g10530 Cc01_g13670 Cc05_g15780 Cc08_g01480 Cc00_g02540 Cc03_g05470 Cc05_g11610
Cc02_g23350 Cc04_g10420 Cc00_g10750 Cc02_g23190 Cc10_g08960 Cc11_g04950 Cc07_g12430 Cc04_g13240 Cc04_g04310 Cc07_g06870 Cc07_g19540 Cc02_g04980 Cc07_g12630 Cc04_g06930 Cc02_g30560 Cc05_g03360 Cc11_g16600 Cc00_g03580 Cc11_g13230 Cc07_g16020 Cc02_g11020 Cc11_g14500 Cc08_g11270 Cc10_g01470 Cc01_g16920
Cc05_g15990 Cc02_g21470 Cc04_g15600 Cc01_g21360 Cc04_g09360 Cc00_g08140 Cc10_g11400 Cc01_g12280 Cc01_g11690 Cc11_g00390 Cc04_g15650 Cc05_g09880 Cc04_g13540 Cc00_g10410 Cc10_g11140 Cc02_g01600 Cc07_g19560 Cc02_g20140 Cc03_g13380 Cc08_g12500 Cc11_g13280 Cc11_g04200 Cc07_g18300 Cc03_g03360 Cc03_g11980
Cc06_g18670 Cc00_g02290 Cc01_g19770 Cc06_g22530 Cc07_g06010 Cc06_g07210 Cc08_g02780 Cc01_g17610 Cc10_g00520 Cc02_g13320 Cc01_g11870 Cc07_g12460 Cc00_g16570 Cc00_g04780 Cc01_g13950 Cc04_g05000 Cc11_g03290 Cc03_g03310 Cc11_g08660 Cc00_g33400 Cc05_g11330 Cc08_g03790 Cc06_g07410 Cc09_g07750 Cc03_g01760
Cc06_g01130 Cc02_g08870 Cc02_g04160 Cc08_g08740 Cc06_g08370 Cc10_g05290 Cc02_g04810 Cc06_g22880 Cc01_g03640 Cc09_g02200 Cc07_g15420 Cc05_g10120 Cc11_g14940 Cc03_g06190 Cc09_g02150 Cc07_g07920 Cc10_g13020 Cc02_g35470 Cc00_g13340 Cc00_g04700 Cc02_g38730 Cc11_g13330 Cc02_g36640 Cc10_g09250 Cc01_g10500
Cc09_g03710 Cc05_g14880 Cc02_g16450 Cc02_g01090 Cc03_g10870 Cc00_g27640 Cc04_g13750 Cc09_g01020 Cc09_g03680 Cc05_g07570 Cc03_g01800 Cc08_g08660 Cc01_g04660 Cc10_g02440 Cc06_g16040 Cc09_g07210 Cc03_g00050 Cc06_g07000 Cc00_g18610 Cc02_g05120 Cc03_g06400 Cc05_g05710 Cc00_g15890 Cc01_g02660 Cc01_g08480
Cc09_g10240 Cc11_g16740 Cc02_g19380 Cc02_g37990 Cc03_g03610 Cc10_g08060 Cc06_g18810 Cc02_g15520 Cc04_g13800 Cc07_g20400 Cc00_g04640 Cc05_g00610 Cc02_g03020 Cc01_g13090 Cc08_g03560 Cc03_g12330 Cc07_g01990 Cc07_g10280 Cc10_g03460 Cc06_g06200 Cc10_g04810 Cc04_g02200 Cc08_g13060 Cc08_g12910 Cc05_g13850
Cc06_g22480 Cc05_g06070 Cc05_g07140 Cc07_g02080 Cc03_g01310 Cc10_g05560 Cc01_g10750 Cc05_g01640 Cc08_g00450 Cc01_g15100 Cc01_g14020 Cc05_g06580 Cc04_g03230 Cc07_g18100 Cc00_g13760 Cc08_g00370 Cc07_g04120 Cc01_g13510 Cc02_g08550 Cc02_g01940 Cc09_g00970 Cc02_g10600 Cc02_g02770 Cc08_g02320 Cc07_g10410
Cc07_g16490 Cc00_g21810 Cc01_g07580 Cc08_g03540 Cc00_g21140 Cc02_g13070 Cc02_g24060 Cc02_g13780 Cc00_g01440 Cc02_g37100 Cc02_g13750 Cc11_g11550 Cc10_g10200 Cc11_g12640 Cc11_g15330 Cc06_g23780 Cc05_g12540 Cc00_g16640 Cc07_g14540 Cc04_g00880 Cc03_g15380 Cc01_g18520 Cc02_g29410 Cc10_g12310 Cc07_g05840
Cc02_g08640 Cc06_g03960 Cc04_g12470 Cc11_g16690 Cc09_g04070 Cc01_g19260 Cc05_g15700 Cc02_g32890 Cc04_g04240 Cc09_g04990 Cc02_g37720 Cc02_g07980 Cc02_g05220 Cc08_g16590 Cc02_g28410 Cc10_g02670 Cc06_g20760 Cc03_g10780 Cc00_g26000 Cc10_g13970 Cc06_g17870 Cc03_g00440 Cc04_g16640 Cc08_g09250 Cc07_g14990
Cc02_g34210 Cc00_g28940 Cc04_g15740 Cc02_g03890 Cc02_g06320 Cc08_g02950 Cc02_g00360 Cc00_g32770 Cc03_g11990 Cc02_g38340 Cc07_g01420 Cc02_g26350 Cc10_g04030 Cc06_g07430 Cc01_g20320 Cc04_g06940 Cc04_g13030 Cc03_g09060 Cc07_g09030 Cc02_g03590 Cc03_g14550 Cc00_g25930 Cc08_g03520 Cc02_g17650 Cc02_g27440
Cc03_g07110 Cc00_g03540 Cc05_g08640 Cc02_g24330 Cc11_g11610 Cc02_g25440 Cc05_g01350 Cc10_g01960 Cc03_g14430 Cc03_g13130 Cc03_g09410 Cc03_g08760 Cc07_g04390 Cc01_g14720 Cc11_g00790 Cc03_g12640 Cc08_g16380 Cc07_g13530 Cc08_g04420 Cc02_g22230 Cc05_g11840 Cc02_g00580 Cc08_g04860 Cc11_g17340 Cc05_g06280
Cc02_g27430 Cc00_g24760 Cc08_g15710 Cc08_g07190 Cc06_g01340 Cc06_g14270 Cc05_g03060 Cc00_g13000 Cc11_g08220 Cc00_g22390 Cc00_g24250 Cc07_g19690 Cc04_g06390 Cc05_g10680 Cc09_g10760 Cc06_g19980 Cc02_g20220 Cc00_g21800 Cc02_g31540 Cc08_g00230 Cc02_g11120 Cc01_g16160 Cc10_g12290 Cc09_g03360 Cc08_g09570
Cc01_g02980 Cc02_g22360 Cc04_g02020 Cc05_g12770 Cc10_g06970 Cc00_g35180 Cc02_g20470 Cc00_g18420 Cc07_g09200 Cc04_g00390 Cc02_g07860 Cc06_g02590 Cc04_g14280 Cc01_g21930 Cc02_g00720 Cc06_g21200 Cc01_g13060 Cc00_g14160 Cc11_g17140 Cc00_g18630 Cc06_g07780 Cc02_g14980 Cc00_g03280 Cc02_g30960 Cc09_g10260
Cc03_g06310 Cc08_g02040 Cc05_g14590 Cc07_g12910 Cc08_g12180 Cc01_g06180 Cc09_g04160 Cc00_g01190 Cc10_g10760 Cc02_g19730 Cc04_g10960 Cc11_g12850 Cc05_g07460 Cc07_g13340 Cc08_g01680 Cc07_g17210 Cc06_g16070 Cc03_g15580 Cc10_g02850 Cc04_g00900 Cc07_g20710 Cc11_g12430 Cc04_g11940 Cc08_g05750 Cc02_g17440
Cc04_g09300 Cc11_g04770 Cc06_g12200 Cc00_g25640 Cc06_g14320 Cc00_g23790 Cc03_g07460 Cc04_g02520 Cc03_g12620 Cc08_g14480 Cc02_g08520 Cc04_g04680 Cc06_g04700 Cc05_g13070 Cc06_g12530 Cc04_g06690 Cc10_g00630 Cc03_g00390 Cc07_g02660 Cc11_g13200 Cc00_g32160 Cc06_g08720 Cc06_g17010 Cc07_g08510 Cc06_g15480
Cc07_g21380 Cc01_g15060 Cc07_g04000 Cc00_g05840 Cc07_g03630 Cc06_g10660 Cc00_g00300 Cc08_g12280 Cc03_g00910 Cc10_g08200 Cc02_g08380 Cc00_g02080 Cc02_g30410 Cc02_g28270 Cc11_g06730 Cc09_g05460 Cc11_g09480 Cc10_g10340 Cc05_g01960 Cc06_g10770 Cc10_g15930 Cc05_g04300 Cc02_g29400 Cc05_g04820 Cc05_g05700
Cc06_g17940 Cc07_g12440 Cc02_g22180 Cc06_g02420 Cc02_g16050 Cc07_g05400 Cc04_g17150 Cc04_g04850 Cc02_g09950 Cc02_g33260 Cc07_g12050 Cc07_g17110 Cc02_g01110 Cc00_g25370 Cc08_g09060 Cc08_g05960 Cc01_g13430 Cc04_g12930 Cc06_g18770 Cc10_g02020 Cc02_g22240 Cc00_g32750 Cc01_g20990 Cc11_g08840 Cc02_g07500
Cc03_g15260 Cc10_g06140 Cc00_g15080 Cc01_g02440 Cc00_g03060 Cc02_g11280 Cc10_g04460 Cc01_g00690 Cc06_g11850 Cc08_g09740 Cc06_g09270 Cc06_g14510 Cc02_g37660 Cc11_g08440 Cc08_g03460 Cc10_g02980 Cc10_g06600 Cc03_g12390 Cc04_g17070 Cc07_g14660 Cc10_g09530 Cc10_g09590 Cc07_g05930 Cc04_g11720 Cc06_g04070
Cc07_g13010 Cc02_g19560 Cc00_g12060 Cc09_g06790 Cc06_g00960 Cc06_g03800 Cc06_g11530 Cc03_g10100 Cc00_g24600 Cc10_g09230 Cc05_g05350 Cc11_g05650 Cc05_g01970 Cc10_g10780 Cc04_g10610 Cc06_g10810 Cc09_g08130 Cc00_g20570 Cc03_g04990 Cc00_g04790 Cc03_g02750 Cc04_g01230 Cc06_g13250 Cc05_g08620 Cc04_g12490
Cc03_g02210 Cc02_g06340 Cc02_g39020 Cc11_g14990 Cc06_g02570 Cc03_g04180 Cc07_g17070 Cc06_g02980 Cc05_g13950 Cc01_g08590 Cc02_g07280 Cc07_g04960 Cc10_g03620 Cc07_g04440 Cc05_g05460 Cc02_g26550 Cc10_g08990 Cc08_g10390 Cc05_g06830 Cc01_g15970 Cc07_g17800 Cc08_g11010 Cc05_g09580 Cc08_g02070 Cc01_g13660
Cc00_g15660 Cc08_g02080 Cc06_g18030 Cc02_g11470 Cc10_g04370 Cc02_g39860 Cc00_g02700 Cc06_g03720 Cc00_g11860 Cc09_g05950 Cc00_g17370 Cc02_g26180 Cc03_g00830 Cc01_g19080 Cc02_g15410 Cc01_g13790 Cc07_g05120 Cc00_g35450 Cc05_g16190 Cc10_g10770 Cc08_g15070 Cc08_g15240 Cc01_g20110 Cc01_g11370 Cc02_g30740
Cc01_g11450 Cc05_g02050 Cc07_g16110 Cc10_g01780 Cc00_g15680 Cc11_g15970 Cc04_g01730 Cc04_g00600 Cc05_g11300 Cc07_g21420 Cc02_g00160 Cc02_g12170 Cc00_g03380 Cc02_g38460 Cc05_g08460 Cc00_g25380 Cc01_g14010 Cc10_g02800 Cc03_g07280 Cc00_g09290 Cc00_g25060 Cc00_g09090 Cc07_g00900 Cc06_g23210 Cc11_g06250
Cc07_g12560 Cc04_g17060 Cc07_g04470 Cc07_g00090 Cc08_g16330 Cc01_g01850 Cc08_g08610 Cc03_g02300 Cc00_g12540 Cc00_g29060 Cc06_g16600 Cc00_g05190 Cc07_g15790 Cc08_g03220 Cc07_g16770 Cc08_g01000 Cc00_g31420 Cc02_g20860 Cc11_g02040 Cc06_g13080 Cc07_g17930 Cc09_g09440 Cc03_g11150 Cc04_g09580 Cc02_g31640
Cc04_g03600 Cc05_g09950 Cc07_g11000 Cc00_g32340 Cc07_g14800 Cc06_g09240 Cc00_g00330 Cc10_g14400 Cc10_g04110 Cc04_g09320 Cc00_g28130 Cc04_g07250 Cc11_g03550 Cc01_g19030 Cc03_g04910 Cc04_g12590 Cc05_g01990 Cc03_g12610 Cc02_g11100 Cc05_g14820 Cc06_g08810 Cc06_g00690 Cc01_g01480 Cc02_g02630 Cc05_g01800
Cc03_g07440 Cc05_g00440 Cc07_g18220 Cc06_g10600 Cc06_g18340 Cc10_g02630 Cc00_g24440 Cc02_g38210 Cc08_g09130 Cc01_g06330 Cc04_g00060 Cc01_g09770 Cc04_g08730 Cc02_g08650 Cc09_g06730 Cc02_g37440 Cc02_g32410 Cc00_g22840 Cc04_g02810 Cc01_g08700 Cc09_g04970 Cc00_g26670 Cc05_g03180 Cc00_g20090 Cc00_g31880
Cc11_g06440 Cc00_g28540 Cc11_g09970 Cc02_g23840 Cc05_g11740 Cc11_g02830 Cc08_g07600 Cc05_g16490 Cc02_g23320 Cc00_g11610 Cc00_g09480 Cc01_g17320 Cc02_g33590 Cc03_g09110 Cc11_g07060 Cc02_g11680 Cc11_g14450 Cc05_g10140 Cc11_g14360 Cc00_g20340 Cc07_g15040 Cc00_g04450 Cc02_g08670 Cc11_g10210 Cc11_g12760
Cc04_g02000 Cc04_g10460 Cc07_g11410 Cc10_g10020 Cc00_g25760 Cc01_g15330 Cc11_g07770 Cc01_g18650 Cc02_g25120 Cc04_g00580 Cc00_g30720 Cc00_g12960 Cc08_g01280 Cc06_g02870 Cc11_g14010 Cc07_g11110 Cc06_g07880 Cc10_g03340 Cc06_g11040 Cc08_g10130 Cc11_g12920 Cc02_g19230 Cc01_g06870 Cc01_g20470 Cc00_g14610
Cc08_g07270 Cc07_g10330 Cc00_g04210 Cc07_g07730 Cc03_g05500 Cc10_g13600 Cc02_g37480 Cc04_g16790 Cc01_g01000 Cc06_g10470 Cc06_g18010 Cc02_g00350 Cc11_g03150 Cc02_g13290 Cc02_g29700 Cc02_g35750 Cc07_g05070 Cc10_g08730 Cc06_g10710 Cc03_g13540 Cc00_g03880 Cc01_g08770 Cc02_g31770 Cc00_g24520 Cc01_g03360
Cc11_g05950 Cc03_g03240 Cc06_g15190 Cc01_g14390 Cc04_g01620 Cc00_g29050 Cc06_g01650 Cc01_g14420 Cc07_g07150 Cc10_g10610 Cc02_g30380 Cc07_g12680 Cc06_g11900 Cc09_g05130 Cc00_g25670 Cc05_g06390 Cc00_g02600 Cc02_g32320 Cc08_g12700 Cc07_g02620 Cc07_g10290 Cc03_g12530 Cc09_g04200 Cc05_g13900 Cc10_g07300
Cc11_g15170 Cc11_g01330 Cc03_g02730 Cc00_g00350 Cc07_g06330 Cc05_g16250 Cc03_g09850 Cc11_g02700 Cc01_g21720 Cc06_g04050 Cc05_g10970 Cc01_g14960 Cc00_g19350 Cc06_g09860 Cc07_g18480 Cc08_g12220 Cc11_g12670 Cc08_g02790 Cc07_g10250 Cc02_g29640 Cc02_g27040 Cc09_g00160 Cc05_g09830 Cc03_g05060 Cc00_g16160
Cc02_g33210 Cc01_g17060 Cc02_g03260 Cc07_g06970 Cc00_g25420 Cc00_g15280 Cc06_g14930 Cc05_g04200 Cc01_g11360 Cc10_g05770 Cc02_g38020 Cc02_g35580 Cc01_g15040 Cc04_g16450 Cc06_g20100 Cc00_g29510 Cc02_g18670 Cc01_g08850 Cc02_g08620 Cc07_g09050 Cc07_g15660 Cc04_g08000 Cc02_g05010 Cc08_g13810 Cc00_g17220
Cc07_g17160 Cc09_g00980 Cc04_g10740 Cc08_g16920 Cc00_g13600 Cc02_g02230 Cc02_g38170 Cc03_g07920 Cc04_g10100 Cc11_g11720 Cc05_g00340 Cc02_g25650 Cc08_g00790 Cc00_g03530 Cc02_g26150 Cc01_g09380 Cc02_g06150 Cc06_g15900 Cc03_g11120 Cc06_g09800 Cc09_g04120 Cc01_g11720 Cc08_g05270 Cc08_g00480 Cc10_g09060
Cc04_g12800 Cc06_g03410 Cc03_g02840 Cc02_g14720 Cc03_g10890 Cc06_g12820 Cc05_g10390 Cc07_g01750 Cc04_g07390 Cc02_g38270 Cc05_g13350 Cc11_g02770 Cc08_g16030 Cc02_g20070 Cc04_g10490 Cc10_g05060 Cc02_g08010 Cc11_g00470 Cc05_g05720 Cc11_g11040 Cc00_g00160 Cc02_g09520 Cc00_g10440 Cc01_g10790 Cc00_g17480
Cc05_g09700 Cc08_g02530 Cc06_g06520 Cc01_g14200 Cc04_g03190 Cc02_g01730 Cc05_g11270 Cc06_g15180 Cc07_g11370 Cc11_g12290 Cc00_g35980 Cc06_g19060 Cc02_g19690 Cc02_g07890 Cc09_g07870 Cc03_g01160 Cc09_g04350 Cc07_g08070 Cc06_g15820 Cc05_g15690 Cc07_g18690 Cc04_g16020 Cc05_g07040 Cc03_g08030 Cc04_g15130
Cc09_g10270 Cc00_g20380 Cc00_g03600 Cc08_g13340 Cc04_g13860 Cc07_g17200 Cc11_g09660 Cc00_g11270 Cc03_g00420 Cc06_g20610 Cc08_g01530 Cc11_g10980 Cc07_g06160 Cc08_g02250 Cc09_g08310 Cc10_g13410 Cc06_g21700 Cc02_g27870 Cc03_g04460 Cc00_g12690 Cc08_g17050 Cc00_g06190 Cc04_g04370 Cc02_g24530 Cc04_g05100
Cc00_g00980 Cc01_g06230 Cc10_g06420 Cc04_g00320 Cc10_g01620 Cc02_g37310 Cc04_g06590 Cc01_g04460 Cc10_g14510 Cc02_g39590 Cc07_g12360 Cc02_g24180 Cc03_g07180 Cc02_g07470 Cc08_g04360 Cc10_g16160 Cc08_g06340 Cc10_g13180 Cc05_g16510 Cc09_g06130 Cc01_g20140 Cc02_g34710 Cc03_g01920 Cc02_g16340 Cc07_g19930
Cc06_g04450 Cc07_g14760 Cc06_g08280 Cc01_g08020 Cc02_g33290 Cc05_g13580 Cc08_g06760 Cc09_g10480 Cc01_g05600 Cc05_g10230 Cc04_g03860 Cc04_g10560 Cc09_g06710 Cc02_g24790 Cc02_g03740 Cc00_g30310 Cc00_g24860 Cc00_g07790 Cc10_g00940 Cc01_g05330 Cc11_g11150 Cc09_g06300 Cc06_g19800 Cc02_g06380 Cc05_g10170
Cc08_g09540 Cc01_g04740 Cc00_g27340 Cc01_g00660 Cc10_g08670 Cc02_g18870 Cc02_g33960 Cc02_g13810 Cc02_g16670 Cc01_g07490 Cc02_g25050 Cc07_g12860 Cc10_g15090 Cc03_g08220 Cc02_g19830 Cc01_g18270 Cc08_g01030 Cc00_g07880 Cc04_g11780 Cc00_g29370 Cc08_g14730 Cc05_g14860 Cc08_g09680 Cc02_g05800 Cc02_g29870
Cc10_g15800 Cc10_g00770 Cc02_g18740 Cc02_g17960 Cc11_g03360 Cc10_g07620 Cc03_g02780 Cc08_g09280 Cc02_g23500 Cc06_g23200 Cc06_g07900 Cc04_g06710 Cc06_g12830 Cc05_g10290 Cc10_g02600 Cc11_g05190 Cc10_g13370 Cc06_g20930 Cc00_g24430 Cc05_g06450 Cc07_g15290 Cc03_g16270 Cc11_g09580 Cc02_g19440 Cc06_g11540
Cc05_g13520 Cc10_g15810 Cc07_g03080 Cc00_g05590 Cc05_g12990 Cc02_g09790 Cc03_g04430 Cc07_g07620 Cc03_g02050 Cc08_g15130 Cc06_g10050 Cc11_g11890 Cc06_g10230 Cc08_g16570 Cc02_g26710 Cc02_g00520 Cc07_g06710 Cc03_g08670 Cc00_g34190 Cc10_g16150 Cc04_g08860 Cc05_g11010 Cc04_g10470 Cc00_g18260 Cc07_g18630
Cc07_g09400 Cc00_g28980 Cc02_g16200 Cc02_g37510 Cc02_g34970 Cc02_g21330 Cc07_g11200 Cc08_g00020 Cc00_g01860 Cc00_g17270 Cc02_g26490 Cc02_g08470 Cc01_g01210 Cc04_g03060 Cc00_g13860 Cc02_g31790 Cc05_g16100 Cc01_g04410 Cc07_g04160 Cc00_g32030 Cc02_g07480 Cc02_g22220 Cc05_g09730 Cc05_g07390 Cc00_g18300
Cc07_g16060 Cc07_g05020 Cc07_g10940 Cc09_g04090 Cc00_g01660 Cc03_g11210 Cc07_g19860 Cc03_g04470 Cc11_g09680 Cc05_g12920 Cc02_g07460 Cc11_g16320 Cc01_g14270 Cc09_g10840 Cc06_g07820 Cc00_g06020 Cc08_g04770 Cc00_g25410 Cc11_g11560 Cc06_g08460 Cc08_g04400 Cc06_g16390 Cc11_g11580 Cc01_g18540 Cc06_g03940
Cc09_g10150 Cc10_g01850 Cc07_g15730 Cc01_g01880 Cc05_g14670 Cc02_g12770 Cc07_g05800 Cc01_g12960 Cc01_g17880 Cc07_g18850 Cc10_g12300 Cc06_g17670 Cc00_g28710 Cc10_g03170 Cc02_g21340 Cc04_g00400 Cc03_g09440 Cc11_g00250 Cc03_g08930 Cc10_g01260 Cc01_g14940 Cc10_g15790 Cc00_g31150 Cc06_g07290 Cc01_g14460
Cc10_g12410 Cc11_g15580 Cc05_g11090 Cc06_g08320 Cc00_g03290 Cc02_g02520 Cc03_g07830 Cc04_g07610 Cc10_g07090 Cc02_g23530 Cc00_g21790 Cc07_g13040 Cc08_g01650 Cc04_g00300 Cc00_g24740 Cc02_g15130 Cc01_g14930 Cc03_g04640 Cc06_g01210 Cc02_g26510 Cc04_g13250 Cc11_g15650 Cc11_g01760 Cc02_g22170 Cc03_g05580
Cc04_g03590 Cc10_g14230 Cc10_g00510 Cc10_g15960 Cc02_g08330 Cc02_g09560 Cc05_g13380 Cc01_g07500 Cc02_g09580 Cc04_g15450 Cc03_g08100 Cc03_g14320 Cc07_g17170 Cc00_g30590 Cc07_g08730 Cc02_g37830 Cc09_g06840 Cc01_g19630 Cc00_g19360 Cc00_g23590 Cc06_g07380 Cc01_g12950 Cc01_g09590 Cc05_g13910 Cc03_g11520
Cc10_g01710 Cc02_g33310 Cc06_g01580 Cc02_g02340 Cc05_g08210 Cc01_g10510 Cc11_g08490 Cc01_g19040 Cc10_g15190 Cc11_g16390 Cc11_g15930 Cc00_g07240 Cc00_g09850 Cc07_g14550 Cc00_g33810 Cc04_g00660 Cc08_g00040 Cc08_g07390 Cc00_g07960 Cc05_g12500 Cc01_g12180 Cc07_g18910 Cc11_g13510 Cc02_g10130 Cc08_g15560
Cc07_g12640 Cc03_g04890 Cc04_g14500 Cc03_g06000 Cc01_g18210 Cc00_g24540 Cc08_g06920 Cc07_g16370 Cc00_g19150 Cc11_g12830 Cc11_g02550 Cc07_g15560 Cc06_g12750 Cc03_g10500 Cc04_g15930 Cc02_g24910 Cc02_g22870 Cc07_g17180 Cc02_g28320 Cc02_g06900 Cc00_g26260 Cc02_g33000 Cc06_g07630 Cc00_g15530 Cc07_g01970
Cc00_g07990 Cc02_g04230 Cc06_g09120 Cc03_g01400 Cc02_g12500 Cc03_g09370 Cc00_g02190 Cc08_g03000 Cc02_g37230 Cc07_g11820 Cc09_g04250 Cc08_g16550 Cc02_g35260 Cc02_g11060 Cc09_g10360 Cc02_g02970 Cc11_g11870 Cc03_g10520 Cc02_g07100 Cc01_g14080 Cc04_g02320 Cc02_g01050 Cc01_g18260 Cc07_g07690 Cc05_g06790
Cc03_g08440 Cc05_g12780 Cc02_g09850 Cc08_g13790 Cc00_g02020 Cc06_g16120 Cc02_g09210 Cc02_g36990 Cc07_g08720 Cc02_g22280 Cc06_g04900 Cc08_g11070 Cc10_g01590 Cc11_g03600 Cc01_g03180 Cc09_g10090 Cc02_g37150 Cc06_g17530 Cc00_g01520 Cc02_g15550 Cc08_g03550 Cc02_g37140 Cc10_g01100 Cc00_g19380 Cc07_g19440
Cc03_g14090 Cc08_g11680 Cc02_g21130 Cc04_g11110 Cc02_g01930 Cc01_g14450 Cc11_g14970 Cc00_g07070 Cc06_g03710 Cc02_g35990 Cc06_g11420 Cc02_g10820 Cc10_g05570 Cc09_g07690 Cc04_g07970 Cc03_g06590 Cc06_g15230 Cc11_g05020 Cc02_g23540 Cc04_g15940 Cc01_g03620 Cc10_g13300 Cc02_g30590 Cc02_g35030 Cc06_g23410
Cc04_g03950 Cc00_g21780 Cc09_g03780 Cc02_g01180 Cc07_g19900 Cc04_g09820 Cc10_g07200 Cc06_g08020 Cc07_g05640 Cc01_g12290 Cc04_g00210 Cc11_g09620 Cc10_g02640 Cc07_g16760 Cc04_g06670 Cc11_g06410 Cc01_g00860 Cc07_g11680 Cc00_g22990 Cc02_g20970 Cc07_g17150 Cc03_g01810 Cc02_g17320 Cc08_g00400 Cc10_g01900
Cc08_g04600 Cc07_g18230 Cc06_g09400 Cc04_g13660 Cc03_g05590 Cc06_g10970 Cc02_g28900 Cc03_g13900 Cc06_g10590 Cc01_g21440 Cc01_g00450 Cc10_g05530 Cc08_g03250 Cc05_g16470 Cc06_g07540 Cc01_g11410 Cc01_g18410 Cc09_g02440 Cc10_g12330 Cc06_g19750 Cc05_g15940 Cc06_g08820 Cc01_g21650 Cc02_g38360 Cc05_g01380
Cc07_g21130 Cc02_g07250 Cc02_g24030 Cc10_g05000 Cc01_g05050 Cc00_g02260 Cc04_g14490 Cc01_g13760 Cc04_g09180 Cc02_g16230 Cc02_g04110 Cc06_g15500 Cc00_g15100 Cc09_g03370 Cc04_g09640 Cc01_g21800 Cc07_g11730 Cc10_g15680 Cc02_g20830 Cc11_g08690 Cc04_g11010 Cc04_g10380 Cc09_g10630 Cc07_g19290 Cc04_g04500
